# Xylene degradation - Hypericibacter adhaerens
KEGG pathway hadh00622
Organism: Hypericibacter adhaerens (Prokaryotes > Bacteria > Alphaproteobacteria > Hypericibacter)
Derived from the reference map by orthology, which does not show that the pathway is active here.
Class: Metabolism > Xenobiotics biodegradation and metabolism

Reactions:
  2-Hydroxy-2,4-pentadienoate => 4-Hydroxy-2-oxopentanoate. 2-Hydroxy-2,4-pentadienoate + H2O <=> 4-Hydroxy-2-oxopentanoate (R02601, EC 4.2.1.80). Catalysed by 2-keto-4-pentenoate hydratase: FRZ61_13950.
  2-Hydroxy-5-methyl-cis,cis-muconic semialdehyde => 2-Hydroxy-5-methyl-cis,cis-muconate. 2-Hydroxy-5-methyl-cis,cis-muconic semialdehyde + NAD+ + H2O <=> 2-Hydroxy-5-methyl-cis,cis-muconate + NADH + H+ (R05353, EC 1.2.1.85). Catalysed by aminomuconate-semialdehyde/2-hydroxymuconate-6-semialdehyde dehydrogenase: FRZ61_29630.
  2-Hydroxy-5-methyl-cis,cis-muconate <=> 2-Oxo-5-methyl-cis-muconate (R05389, EC 5.3.2.6). Catalysed by 4-oxalocrotonate tautomerase: FRZ61_16960.
  2-Hydroxy-5-methyl-cis,cis-muconic semialdehyde => 2-Hydroxy-cis-hex-2,4-dienoate. 2-Hydroxy-5-methyl-cis,cis-muconic semialdehyde + H2O <=> Formate + 2-Hydroxy-cis-hex-2,4-dienoate (R05865, EC 3.7.1.9). Catalysed by 2-hydroxymuconate-semialdehyde hydrolase: FRZ61_10400.
